A KEGG organism pathway
Organism: Vicugna pacos (alpaca) (Eukaryotes > Animals > Mammals > Artiodactyla)
Projected from a reference pathway through KEGG orthologs, so not all of it need apply to this organism.

[Interactions and regulation (reference wiring, genes placed by orthology)]
IRAK4 binds MYD88 and IRAK1.
IRAK1 phosphorylates NFKBIA.
NFKBIA binds REL.
BTRC/FBXW11 activates NFKBIA by ubiquitination.
DUOX2/DUOX1 activates Hydrogen peroxide.
MAP3K4 activates MAP2K3 by phosphorylation.
MAP2K3 activates MAPK12 group (MAPK12, MAPK11, MAPK14, MAPK13) by phosphorylation.
MAPK12 group activates ATF2 by phosphorylation.
UBE2D2/UBE2D3/UBE2D1 binds UBE2V1/UBE2V2 and BIRC2/BIRC3.
UBE2V1/UBE2V2 binds UBE2N.
BIRC2/BIRC3 binds UBE2N.
BIRC2/BIRC3 binds CASP8 (ubiquitination).
MAP3K7 activates MAP2K7 by phosphorylation.
MAP3K7 binds TAB2.
MAP2K7 activates MAPK8/MAPK10/MAPK9 by phosphorylation.
IKBKB activates NFKB1 by phosphorylation.
FAF1 inhibits NFKB1.

[Genes]
PGLYRP4 (102529611): peptidoglycan recognition protein [K01446]
102529894: peptidoglycan recognition protein [K01446]
PGLYRP2 (102533073): peptidoglycan recognition protein [K01446]
PGLYRP1 (102534764): peptidoglycan recognition protein [K01446]
NFKB1 (102532161): nuclear factor NF-kappa-B p105 subunit isoform X1 [K02580]
BTRC (102528542): F-box and WD-40 domain protein 1/11 [K03362]
FBXW11 (102539625): F-box and WD-40 domain protein 1/11 [K03362]
CASP8 (102542071): caspase-8 [K04398; EC 3.4.22.61]
TAB2 (102534039): TGF-beta-activated kinase 1 and MAP3K7-binding protein 2 isoform X1 [K04404]
MAP3K7 (102534059): mitogen-activated protein kinase kinase kinase 7 isoform X1 [K04427; EC 2.7.11.25]
MAP3K4 (102524979): mitogen-activated protein kinase kinase kinase 4 [K04428; EC 2.7.11.25]
MAP2K7 (102525041): dual specificity mitogen-activated protein kinase kinase 7 isoform X1 [K04431; EC 2.7.12.2]
MAP2K3 (102530139): dual specificity mitogen-activated protein kinase kinase 3 isoform X2 [K04432; EC 2.7.12.2]
MAPK8 (102528221): mitogen-activated protein kinase 8 isoform X1 [K04440; EC 2.7.11.24]
MAPK10 (102539859): mitogen-activated protein kinase 10 [K04440; EC 2.7.11.24]
MAPK9 (102543430): mitogen-activated protein kinase 9 isoform X1 [K04440; EC 2.7.11.24]
MAPK12 (102525219): mitogen-activated protein kinase 12 isoform X7 [K04441; EC 2.7.11.24]
MAPK11 (102531650): mitogen-activated protein kinase 11 isoform X1 [K04441; EC 2.7.11.24]
MAPK14 (102540698): mitogen-activated protein kinase 14 [K04441; EC 2.7.11.24]
MAPK13 (102541290): mitogen-activated protein kinase 13 isoform X1 [K04441; EC 2.7.11.24]
JUN (102541687): LOW QUALITY PROTEIN: transcription factor AP-1 [K04448]
ATF2 (102542128): cyclic AMP-dependent transcription factor ATF-2 isoform X1 [K04450]
MYD88 (102538305): myeloid differentiation primary response protein MyD88 isoform X1 [K04729]
IRAK1 (102529835): interleukin-1 receptor-associated kinase 1 [K04730; EC 2.7.11.1]
IRAK4 (102544486): interleukin-1 receptor-associated kinase 4 [K04733; EC 2.7.11.1]
NFKBIA (102524630): NF-kappa-B inhibitor alpha [K04734]
UBE2D2 (102528513): ubiquitin-conjugating enzyme E2 D2 [K06689; EC 2.3.2.23]
UBE2D3 (102530953): ubiquitin-conjugating enzyme E2 D3 isoform X2 [K06689; EC 2.3.2.23]
UBE2D1 (102544252): ubiquitin-conjugating enzyme E2 D1 [K06689; EC 2.3.2.23]
IKBKB (102528824): inhibitor of nuclear factor kappa-B kinase subunit beta isoform X1 [K07209; EC 2.7.11.10]
REL (102529997): proto-oncogene c-Rel isoform X1 [K09254]
ANK2 (102533203): ankyrin-2 [K09255]
UBE2N (102543007): ubiquitin-conjugating enzyme E2 N isoform X2 [K10580; EC 2.3.2.23]
UBE2V1 (102535250): ubiquitin-conjugating enzyme E2 variant 1 isoform X1 [K10704]
UBE2V2 (102542378): ubiquitin-conjugating enzyme E2 variant 2 isoform X1 [K10704]
DUOX2 (102537541): dual oxidase 2 [K13411; EC 1.6.3.1, 1.11.1.-]
DUOX1 (102537792): dual oxidase 1 [K13411; EC 1.6.3.1, 1.11.1.-]
BIRC2 (102530205): baculoviral IAP repeat-containing protein 2 [K16060]
BIRC3 (102539995): baculoviral IAP repeat-containing protein 3 [K16060]
FAF1 (102545000): FAS-associated factor 1 [K20703]

The pathway described above: Toll and Imd signaling pathway - Vicugna pacos (alpaca)
KEGG pathway vpc04624
Class: Organismal Systems > Immune system
